MapMan bin: Lipid metabolism > glycerolipid biosynthesis > phosphatidylcholine > aminoalcohol phosphotransferase
Species: Acer truncatum
Database: MapMan bin assignment (PLAZA 5.0)
Identifier: 5.2.5.4
Parent bin: Lipid metabolism > glycerolipid biosynthesis > phosphatidylcholine

Genes assigned to this bin (2):
- Atru.chr11.1449
- Atru.chr11.1479
